# mRNA surveillance pathway - Scylla paramamosain (green mud crab)
KEGG pathway sprm03015
Organism: Scylla paramamosain (green mud crab) (Eukaryotes > Animals > other Arthropods > Crustaceans)
Projected from a reference pathway through KEGG orthologs, so not all of it need apply to this organism.
Only part of this genome's gene assignments is listed here.
Class: Genetic Information Processing > Translation

The mRNA surveillance pathway is a quality control mechanism that detects and degrades abnormal mRNAs. These pathways include nonsense-mediated mRNA decay (NMD), nonstop mRNA decay (NSD), and no-go decay (NGD). NMD is a mechanism that eliminates mRNAs containing premature translation-termination codons (PTCs). In vertebrates, PTCs trigger efficient NMD when located upstream of an exon junction complex (EJC). Upf3, together with Upf1 and Upf2, may signal the presence of the PTC to the 5'end of the transcript, resulting in decapping and rapid exonucleolytic digestion of the mRNA. In the NSD pathway, which targets mRNAs lacking termination codons, the ribosome is believed to translate through the 3' untranslated region and stall at the end of the poly(A) tail. NSD involves an eRF3-like protein, Ski7p, which is hypothesized to bind the empty A site of the ribosome and recruit the exosome to degrade the mRNA from the 3' end. NGD targets mRNAs with stalls in translation elongation for endonucleolytic cleavage in a process involving the Dom34 and Hbs1 proteins.

Interactions and regulation (reference wiring, genes placed by orthology)
- Cbp80 binds Cbp20 and Upf1.
- The complex of 135094437 [FIP1L1] + Cpsf73 + Clp binds the complex of Wdr33 + 135091362 [WDR82] + 135103644 [PPP1C] + Ssu72.
- Sym binds the complex of CstF50 + CstF64 + su(f).
- 135099712 [MSI] binds 135089660 [PABPC].
- The complex of Upf1 + Upf2 binds eRF3.
- eRF3 binds 135089660 [PABPC].
- nonC binds mts group (mts, tws, Pp2A-29B, 135113509 [PPP2R3]) and 135099949 [SMG7].
- nonC activates Upf1 by phosphorylation and binding.
- 135099949 [SMG7] binds Smg5 and Upf1.
- Smg5 binds Upf1.
- mts group binds Smg5 and 135104541 [SMG6].
- 135104541 [SMG6] binds Upf1.

Genes
- Rnmt (135102329): mRNA (guanine-N7-)-methyltransferase [K00565; EC 2.1.1.56]
- eRF3 (135114965): peptide chain release factor subunit 3 [K03267]
- Pp2A-29B (135110876): serine/threonine-protein phosphatase 2A regulatory subunit A [K03456]
- tws (135099732): serine/threonine-protein phosphatase 2A regulatory subunit B [K04354]
- mts (135091835): serine/threonine-protein phosphatase 2A catalytic subunit [K04382; EC 3.1.3.16]
- Sym (135101504): symplekin [K06100]
- 135103644: serine/threonine-protein phosphatase alpha-2 isoform-like [K06269; EC 3.1.3.16]
- nonC (135107135): serine/threonine-protein kinase SMG1 [K08873; EC 2.7.11.1]
- 135104541: protein SMG6 [K11124; EC 3.1.-.-]
- Smg5 (135102045): protein SMG5 [K11125]
- 135113509: serine/threonine-protein phosphatase 2A regulatory subunit B'' [K11583]
- Hel25E (135096477): ATP-dependent RNA helicase UAP56/SUB2 [K12812; EC 5.6.2.7]
- tsu (135100784): RNA-binding protein 8A [K12876]
- mago (135093520): protein mago nashi [K12877]
- Ref1 (135090188): THO complex subunit 4 [K12881]
- Cbp80 (135115305): nuclear cap-binding protein subunit 1 [K12882]
- Cbp20 (135095132): nuclear cap-binding protein subunit 2 [K12883]
- 135093774: ATP-dependent RNA helicase [K13025; EC 5.6.2.7]
- 135089660: polyadenylate-binding protein [K13126]
- mRNA-cap (135111152): mRNA-capping enzyme [K13917; EC 2.7.7.50, 3.6.1.74]
- Nxt1 (135113026): NTF2-related export protein 1/2 [K14285]
- Pym (135111728): partner of Y14 and mago [K14294]
- Bin1 (135098892): histone deacetylase complex subunit SAP18 [K14324]
- RnpS1 (135093240): RNA-binding protein with serine-rich domain 1 [K14325]
- Upf1 (135089714): regulator of nonsense transcripts 1 [K14326; EC 5.6.2.5, 5.6.2.3]
- Upf2 (135105636): regulator of nonsense transcripts 2 [K14327]
- hrg (135101564): poly(A) polymerase [K14376; EC 2.7.7.19]
- Pabp2 (135108395): polyadenylate-binding protein 2 [K14396]
- Cpsf5 (135109002): cleavage and polyadenylation specificity factor subunit 5 [K14397]
- cbc (135093314): polyribonucleotide 5'-hydroxyl-kinase [K14399; EC 2.7.1.78]
- Cpsf73 (135091295): cleavage and polyadenylation specificity factor subunit 3 [K14403; EC 3.1.27.-]
- Clp (135092238): cleavage and polyadenylation specificity factor subunit 4 [K14404]
- 135094437: pre-mRNA 3'-end-processing factor FIP1 [K14405]
- CstF50 (135089223): cleavage stimulation factor subunit 1 [K14406]
- CstF64 (135097764): cleavage stimulation factor subunit 2 [K14407]
- su(f) (135090152): cleavage stimulation factor subunit 3 [K14408]
- 135099949: protein SMG7 [K14409]
- 135099712: RNA-binding protein Musashi homolog 1-like [K14411]
- HBS1 (135112750): elongation factor 1 alpha-like protein [K14416]
- 135091362: COMPASS component SWD2 [K14962]
- Wdr33 (135101273): polyadenylation factor subunit 2 [K15542]
- Ssu72 (135097712): RNA polymerase II subunit A C-terminal domain phosphatase SSU72 [K15544; EC 3.1.3.16]
- Dbp80 (135101453): ATP-dependent RNA helicase DDX19/DBP5 [K18655; EC 5.6.2.7]
- 135093030: TAR DNA-binding protein 43 [K23600]
